Transport, lipid particle in Yarrowia lipolytica CLIB122
Subsystem of iYali4 (Yarrowia_lipolytica_W29-GEM), a genome-scale metabolic model of Yarrowia lipolytica CLIB122. It holds 3 reactions.

reaction | equation | compartment | EC | gene rule | PMID
y103588: diglyceride transport, cytoplasm-lipid particle | diglyceride [cytoplasm] <-> diglyceride [lipid particle] | several | - | - | -
y300019: linoleoyl-CoA transport, cytoplasm-lipid particle | linoleoyl-CoA [cytoplasm] <-> linoleoyl-CoA [lipid particle] | several | - | - | -
y300028: octadecenoate (n-C18:1) transport | linoleate [cytoplasm] <-> linoleate [lipid particle] | several | - | - | -